MapMan bin: Protein translocation > chloroplast > inner envelope TIC translocation system > redox regulon complex
Species: Chlamydomonas reinhardtii
Database: MapMan bin assignment (PLAZA 5.0)
Identifier: 23.1.3.5
Parent bin: Protein translocation > chloroplast > inner envelope TIC translocation system
Child terms with annotated genes: Protein translocation > chloroplast > inner envelope TIC translocation system > redox regulon complex > component Tic62 (1)

Protein translocation > chloroplast > inner envelope TIC translocation system > redox regulon complex > component Tic62 (1):
- CHLRE_06g269050v5 (uncharacterized protein)
